Pathway: Bacterial secretion system - Spiroplasma eriocheiris
KEGG pathway seri03070
Organism: Spiroplasma eriocheiris (Prokaryotes > Bacteria > Mycoplasmatota > Spiroplasma)
Projected from a reference pathway through KEGG orthologs, so not all of it need apply to this organism.
Class: Environmental Information Processing > Membrane transport

Gram-negative bacteria secrete a wide range of proteins whose functions include biogenesis of organelles, such as pilli and flagella, nutrient acquisition, virulence, and efflux of drugs and other toxins. Six distinct secretion systems have been shown to mediate protein export through the inner and outer membranes of Gram-negative bacteria. These pathways are highly conserved throughout the Gram-negative bacterial species. In Gram-positive bacteria, secreted proteins are commonly translocated across the single membrane by the Sec pathway or the two-arginine (Tat) pathway.

Genes:
* secDF (SERIO_v1c05080): preprotein translocase subunit SecD [K12257]
* secG (SERIO_v1c01290): preprotein translocase subunit SecG [K03075]
* secY (SERIO_v1c03050): preprotein translocase subunit SecY [K03076]
* yidC (SERIO_v1c12340): inner membrane protein translocase component YidC [K03217]
* secA (SERIO_v1c10570): preprotein translocase subunit SecA [K03070; EC 7.4.2.8]
* ftsY (SERIO_v1c01410): signal recognition particle-docking protein FtsY [K03110]
* ffh (SERIO_v1c08750): signal recognition particle protein [K03106; EC 3.6.5.4]
* SERIO_v1c03840: conjugal transfer protein TraG [K03205; EC 7.4.2.8]
